nucleobase ascorbate transport I

Organism: Zea mays Tzi8
Source: MaizeGDB_E2P2_Tzi8 E2P2 pathway table (computationally predicted pathway/genome database)

Identifier: PWY-6237
Pathway class: Transport
References: PMID 11283348, 8721750

Summary (from the reference record of this pathway):
Nucleobase derivatives play important roles in cell energization, senescence, and defense reactions. Nucelobase metabolism is compartmentalized extensively and that suggests that several nucleobase transporters with distinct specificities function in different membranes. The Atpup1 gene was identified from Arabidopsis thaliana. Atpup1 was shown to be a a purine transporter by complementation tests in yeast mutants. Nucleobase transporters have been reported in microbes and fungi and belong to NAT family (nucleobase ascorbate transporters. In Zea mays 13 genes have been identified. Leaf permease 1 is a NAT gene known to play a physiological role in chloroplast development and membrane integrity of Zea mays [PMID 8721750]. It transports uric acid–xanthine with high efficiency [PMID 11283348].

Reactions in order:
1. urate + H+ => urate + H+ (TRANS-RXN-207; transport across a membrane, sides not stored in this copy)
   no enzyme is linked to this step in the database
2. urate + NADH + H+ <=> xanthine + NAD+ + H2O (EC 1.17.1.4; RXN0-901)
   enzyme: xanthine dehydrogenase, encoded by Zm00042ab003710, Zm00042ab021220, Zm00042ab371440
3. xanthine + H+ => xanthine + H+ (TRANS-RXN-206; transport across a membrane, sides not stored in this copy)
   no enzyme is linked to this step in the database

Genes (3): Zm00042ab003710, Zm00042ab021220, Zm00042ab371440
